Glutathione metabolism in Laccaria amethystina LaAM-08-1

Class: Sulfur metabolism. Proteins placed by automatic annotation (unreviewed entries).

Member: glutathione gamma-glutamate hydrolase (EC 3.4.19.13); gamma-glutamyltransferase (EC 2.3.2.2). Genes: K443DRAFT_676660 (A0A0C9XF41)
  an S-substituted glutathione + H2O = an S-substituted L-cysteinylglycine + L-glutamate [RHEA:59468]
  glutathione + H2O = L-cysteinylglycine + L-glutamate [RHEA:28807]
  an N-terminal (5-L-glutamyl)-[peptide] + an alpha-amino acid = 5-L-glutamyl amino acid + an N-terminal L-alpha-aminoacyl-[peptide] [RHEA:23904]
